Protoheme biosynthesis in Monosporascus ibericus

Class: Porphyrin-containing compound metabolism. Proteins placed by automatic annotation (unreviewed entries).

Other members. Genes: DL764_008549 (A0A4Q4SZG3)
